Organism: Cyanidioschyzon merolae

Inferred computationally, by protein orthology, from the curated rice pathway; names of forms and residue numbers follow that pathway's proteins.

Steps:

Reaction 1: L-glutamine+2-oxaloglutarate+ 2 reduced ferredoxins->2 L-glutamate+2 oxidized ferredoxins
Reaction: 2 a reduced ferredoxin + L-Gln + 2OG → 2 L-Glu + 2 an oxidized ferredoxin
Location: plastid stroma
Enzyme or catalyst: gltB, glutamate synthase (ferredoxin) activity (EC 1.4.7.1)
Where:
  L-Gln = L-glutamine zwitterion
  2OG = 2-oxoglutarate(2-)
  L-Glu = L-glutamate(1-)
Follows, from another pathway: Formation of L-Gln from L-Glu in cytosol

Participating genes (1): gltB

These steps make up the pathway: Glutamate biosynthesis V
Plant Reactome R-CME-1119420; GO: L-glutamate biosynthetic process (GO:0097054)

Part of: Amino acid biosynthesis